Pathway: Purine metabolism - Glossina fuscipes (tsetse fly)
KEGG pathway gfs00230
Organism: Glossina fuscipes (tsetse fly) (Eukaryotes > Animals > Insects > Diptera)
Genes are placed on KEGG's reference pathway by orthology. The organism may not use every step.
Class: Metabolism > Nucleotide metabolism

De novo purine biosynthesis, PRPP + glutamine => IMP (module M00048, complete in this genome):
1) 5-Phospho-alpha-D-ribose 1-diphosphate + L-Glutamine => 5-Phosphoribosylamine. 5-Phosphoribosylamine + Diphosphate + L-Glutamate <=> L-Glutamine + 5-Phospho-alpha-D-ribose 1-diphosphate + H2O (R01072, EC 2.4.2.14). Catalysed by amidophosphoribosyltransferase: 119631782, 119639190.
2) 5-Phosphoribosylamine => 5'-Phosphoribosylglycinamide. ATP + 5-Phosphoribosylamine + Glycine <=> ADP + Orthophosphate + 5'-Phosphoribosylglycinamide (R04144, EC 6.3.4.13). Catalysed by phosphoribosylamine--glycine ligase / phosphoribosylglycinamide formyltransferase / phosphoribosylformylglycinamidine cyclo-ligase: Gart (119633133).
3) 5'-Phosphoribosylglycinamide => 5'-Phosphoribosyl-N-formylglycinamide. 10-Formyltetrahydrofolate + 5'-Phosphoribosylglycinamide <=> Tetrahydrofolate + 5'-Phosphoribosyl-N-formylglycinamide (R04325, EC 2.1.2.2). Catalysed by phosphoribosylamine--glycine ligase / phosphoribosylglycinamide formyltransferase / phosphoribosylformylglycinamidine cyclo-ligase: Gart.
4) 5'-Phosphoribosyl-N-formylglycinamide => 2-(Formamido)-N1-(5'-phosphoribosyl)acetamidine. ATP + 5'-Phosphoribosyl-N-formylglycinamide + L-Glutamine + H2O <=> ADP + Orthophosphate + 2-(Formamido)-N1-(5'-phosphoribosyl)acetamidine + L-Glutamate (R04463, EC 6.3.5.3). Catalysed by phosphoribosylformylglycinamidine synthase: 119644353, 119644355.
5) 2-(Formamido)-N1-(5'-phosphoribosyl)acetamidine => Aminoimidazole ribotide. ATP + 2-(Formamido)-N1-(5'-phosphoribosyl)acetamidine <=> ADP + Orthophosphate + Aminoimidazole ribotide (R04208, EC 6.3.3.1). Catalysed by phosphoribosylamine--glycine ligase / phosphoribosylglycinamide formyltransferase / phosphoribosylformylglycinamidine cyclo-ligase: Gart.
6) Aminoimidazole ribotide => 5-Carboxyamino-1-(5-phospho-D-ribosyl)imidazole. Reaction R07404. No gene is listed for this step.
7) 5-Carboxyamino-1-(5-phospho-D-ribosyl)imidazole <=> 1-(5-Phospho-D-ribosyl)-5-amino-4-imidazolecarboxylate. Reaction R07405. No gene is listed for this step.
- Alternative to steps 6-7: Aminoimidazole ribotide <=> 1-(5-Phospho-D-ribosyl)-5-amino-4-imidazolecarboxylate. 1-(5-Phospho-D-ribosyl)-5-amino-4-imidazolecarboxylate <=> Aminoimidazole ribotide + CO2 (R04209, EC 4.1.1.21). Catalysed by phosphoribosylaminoimidazole carboxylase / phosphoribosylaminoimidazole-succinocarboxamide synthase: Paics (119633828).
8) 1-(5-Phospho-D-ribosyl)-5-amino-4-imidazolecarboxylate <=> 1-(5'-Phosphoribosyl)-5-amino-4-(N-succinocarboxamide)-imidazole. ATP + 1-(5-Phospho-D-ribosyl)-5-amino-4-imidazolecarboxylate + L-Aspartate <=> ADP + Orthophosphate + 1-(5'-Phosphoribosyl)-5-amino-4-(N-succinocarboxamide)-imidazole (R04591, EC 6.3.2.6). Catalysed by phosphoribosylaminoimidazole carboxylase / phosphoribosylaminoimidazole-succinocarboxamide synthase: Paics.
9) 1-(5'-Phosphoribosyl)-5-amino-4-(N-succinocarboxamide)-imidazole <=> 1-(5'-Phosphoribosyl)-5-amino-4-imidazolecarboxamide. 1-(5'-Phosphoribosyl)-5-amino-4-(N-succinocarboxamide)-imidazole <=> Fumarate + 1-(5'-Phosphoribosyl)-5-amino-4-imidazolecarboxamide (R04559, EC 4.3.2.2). Catalysed by adenylosuccinate lyase: Adsl (119641721).
10) 1-(5'-Phosphoribosyl)-5-amino-4-imidazolecarboxamide => 1-(5'-Phosphoribosyl)-5-formamido-4-imidazolecarboxamide. 10-Formyltetrahydrofolate + 1-(5'-Phosphoribosyl)-5-amino-4-imidazolecarboxamide <=> Tetrahydrofolate + 1-(5'-Phosphoribosyl)-5-formamido-4-imidazolecarboxamide (R04560, EC 2.1.2.3). Catalysed by phosphoribosylaminoimidazolecarboxamide formyltransferase / IMP cyclohydrolase: 119634749.
11) 1-(5'-Phosphoribosyl)-5-formamido-4-imidazolecarboxamide <=> IMP. IMP + H2O <=> 1-(5'-Phosphoribosyl)-5-formamido-4-imidazolecarboxamide (R01127, EC 3.5.4.10). Catalysed by phosphoribosylaminoimidazolecarboxamide formyltransferase / IMP cyclohydrolase: 119634749.

Adenine ribonucleotide biosynthesis, IMP => ADP,ATP (module M00049, complete in this genome):
1) IMP => N6-(1,2-Dicarboxyethyl)-AMP. GTP + IMP + L-Aspartate <=> GDP + Orthophosphate + N6-(1,2-Dicarboxyethyl)-AMP (R01135, EC 6.3.4.4). Catalysed by adenylosuccinate synthase: Adss (119640714).
2) N6-(1,2-Dicarboxyethyl)-AMP => AMP. N6-(1,2-Dicarboxyethyl)-AMP <=> Fumarate + AMP (R01083, EC 4.3.2.2). Catalysed by adenylosuccinate lyase: Adsl.
3) AMP <=> ADP. ATP + AMP <=> 2 ADP (R00127, EC 2.7.4.3). Catalysed by adenylate kinase: Ak1 (119631601), Ak2 (119635620); adenylate kinase: 119644435, 119644439. Alternatively: Nucleoside triphosphate + AMP <=> NDP + ADP (R00333, EC 2.7.4.10). Catalysed by nucleoside-triphosphate--adenylate kinase: 119642591, 119642592.
4) ADP <=> ATP. ATP + NDP <=> ADP + Nucleoside triphosphate (R00331, EC 2.7.4.6). Catalysed by nucleoside-diphosphate kinase: 119634332, 119634459, 119635115, awd (119638412), nmdyn-D7 (119639610), nmdyn-D6 (119642005).

Guanine ribonucleotide biosynthesis, IMP => GDP,GTP (module M00050, complete in this genome):
1) IMP => Xanthosine 5'-phosphate. IMP + NAD+ + H2O <=> Xanthosine 5'-phosphate + NADH + H+ (R01130, EC 1.1.1.205). Catalysed by IMP dehydrogenase: 119634689, 119642799.
2) Xanthosine 5'-phosphate => GMP. ATP + Xanthosine 5'-phosphate + Ammonia <=> AMP + Diphosphate + GMP (R01230, EC 6.3.5.2). Catalysed by GMP synthase (glutamine-hydrolysing): bur (119633635). Alternatively: ATP + Xanthosine 5'-phosphate + L-Glutamine + H2O <=> AMP + Diphosphate + GMP + L-Glutamate (R01231, EC 6.3.5.2). Catalysed by GMP synthase (glutamine-hydrolysing): bur.
3) GMP <=> GDP. ATP + GMP <=> ADP + GDP (R00332, EC 2.7.4.8). Catalysed by guanylate kinase: 119638069.
4) GDP <=> GTP. ATP + GDP <=> ADP + GTP (R00330, EC 2.7.4.6). Catalysed by nucleoside-diphosphate kinase: 119634332, 119634459, 119635115, awd, nmdyn-D7, nmdyn-D6.

Deoxyribonucleotide biosynthesis, ADP/GDP/CDP/UDP => dATP/dGTP/dCTP/dUTP (module M00053, complete in this genome):
1) ADP => dADP. dADP + Thioredoxin disulfide + H2O <=> Thioredoxin + ADP (R02017, EC 1.17.4.1). Catalysed by ribonucleoside-diphosphate reductase subunit M1: 119632567, 119638893; ribonucleoside-diphosphate reductase subunit M2: RnrS (119636537).
2) dADP <=> dATP. ATP + dADP <=> ADP + dATP (R01137, EC 2.7.4.6). Catalysed by nucleoside-diphosphate kinase: 119634332, 119634459, 119635115, awd, nmdyn-D7, nmdyn-D6.
3) New starting compound: GDP => dGDP. dGDP + Thioredoxin disulfide + H2O <=> GDP + Thioredoxin (R02019, EC 1.17.4.1). Catalysed by ribonucleoside-diphosphate reductase subunit M1: 119632567, 119638893; ribonucleoside-diphosphate reductase subunit M2: RnrS.
4) dGDP <=> dGTP. ATP + dGDP <=> ADP + dGTP (R01857, EC 2.7.4.6). Catalysed by nucleoside-diphosphate kinase: 119634332, 119634459, 119635115, awd, nmdyn-D7, nmdyn-D6.
5) New starting compound: CDP => dCDP. dCDP + Thioredoxin disulfide + H2O <=> Thioredoxin + CDP (R02024, EC 1.17.4.1). Catalysed by ribonucleoside-diphosphate reductase subunit M1: 119632567, 119638893; ribonucleoside-diphosphate reductase subunit M2: RnrS.
6) dCDP => dCTP. ATP + dCDP <=> ADP + dCTP (R02326, EC 2.7.4.6). Catalysed by nucleoside-diphosphate kinase: 119634332, 119634459, 119635115, awd, nmdyn-D7, nmdyn-D6.
7) New starting compound: UDP => dUDP. dUDP + Thioredoxin disulfide + H2O <=> Thioredoxin + UDP (R02018, EC 1.17.4.1). Catalysed by ribonucleoside-diphosphate reductase subunit M1: 119632567, 119638893; ribonucleoside-diphosphate reductase subunit M2: RnrS.
8) dUDP => dUTP. ATP + dUDP <=> ADP + dUTP (R02331, EC 2.7.4.6). Catalysed by nucleoside-diphosphate kinase: 119634332, 119634459, 119635115, awd, nmdyn-D7, nmdyn-D6.

Adenine ribonucleotide degradation, AMP => Urate (module M00958, partly present):
1) AMP => IMP. AMP + H2O <=> IMP + Ammonia (R00181, EC 3.5.4.6). Catalysed by AMP deaminase: 119637612, 119638595.
2) IMP => Inosine. IMP + H2O <=> Inosine + Orthophosphate (R01126, EC 3.1.3.5). Catalysed by 5'-nucleotidase: Nt5b (119637688), 119642825; 5'-nucleotidase: 119644501, 119644502.
3) From the substrate of step 1: AMP => Adenosine. AMP + H2O <=> Adenosine + Orthophosphate (R00183, EC 3.1.3.5). Catalysed by 5'-nucleotidase: Nt5b, 119642825; 5'-nucleotidase: 119644501, 119644502.
4) Adenosine => Inosine. Adenosine + H2O <=> Inosine + Ammonia (R01560, EC 3.5.4.4). Catalysed by adenosine deaminase CECR1: 119631401, 119632437, 119640713, Adgf-D (119640748), 119643252, 119643349, 119643779.
5) Inosine <=> Hypoxanthine. Reaction R01863. No gene is listed for this step.
6) Hypoxanthine => Xanthine. Hypoxanthine + NAD+ + H2O <=> Xanthine + NADH + H+ (R01768, EC 1.17.1.4). Catalysed by xanthine dehydrogenase/oxidase: AOX3 (119638948), ry (119641974). Alternatively: Hypoxanthine + Oxygen + H2O <=> Xanthine + Hydrogen peroxide (R01769, EC 1.17.3.2). Catalysed by xanthine dehydrogenase/oxidase: AOX3, ry.
7) Xanthine => Urate. Xanthine + NAD+ + H2O <=> Urate + NADH + H+ (R02103, EC 1.17.1.4). Catalysed by xanthine dehydrogenase/oxidase: AOX3, ry. Alternatively: Xanthine + H2O + Oxygen <=> Urate + Hydrogen peroxide (R02107, EC 1.17.3.2). Catalysed by xanthine dehydrogenase/oxidase: AOX3, ry.

Guanine ribonucleotide degradation, GMP => Urate (module M00959, partly present):
1) GMP => Guanosine. GMP + H2O <=> Guanosine + Orthophosphate (R01227, EC 3.1.3.5). Catalysed by 5'-nucleotidase: Nt5b, 119642825; 5'-nucleotidase: 119644501, 119644502.
2) Guanosine <=> Guanine. Reaction R02147. No gene is listed for this step.
3) Guanine => Xanthine. Guanine + H2O <=> Xanthine + Ammonia (R01676, EC 3.5.4.3). Catalysed by guanine deaminase: DhpD (119634549).
4) Xanthine => Urate. Reaction R02103 (AOX3, ry), as in step 7 of module M00958. Alternatively: Reaction R02107 (AOX3, ry), as in step 7 of module M00958.

Further reactions:
- 5-Hydroxyisourate => 5-Hydroxy-2-oxo-4-ureido-2,5-dihydro-1H-imidazole-5-carboxylate. 5-Hydroxyisourate + H2O <=> 5-Hydroxy-2-oxo-4-ureido-2,5-dihydro-1H-imidazole-5-carboxylate (R06601, EC 3.5.2.17). Catalysed by 5-hydroxyisourate hydrolase: 119637310.
- (S)-Allantoin <=> Allantoate. (S)-Allantoin + H2O <=> Allantoate (R02425, EC 3.5.2.5). Catalysed by allantoinase: 119644811.
- D-Ribose 5-phosphate => 5-Phospho-alpha-D-ribose 1-diphosphate. ATP + D-Ribose 5-phosphate <=> AMP + 5-Phospho-alpha-D-ribose 1-diphosphate (R01049, EC 2.7.6.1). Catalysed by ribose-phosphate pyrophosphokinase: Prps (119632683).
- 1-(5'-Phosphoribosyl)-5-amino-4-imidazolecarboxamide <=> 5-Amino-4-imidazolecarboxyamide. 1-(5'-Phosphoribosyl)-5-amino-4-imidazolecarboxamide + Diphosphate <=> 5-Amino-4-imidazolecarboxyamide + 5-Phospho-alpha-D-ribose 1-diphosphate (R04378, EC 2.4.2.7). Catalysed by adenine phosphoribosyltransferase: Aprt (119631996).
- Deoxyadenosine => dAMP. ATP + Deoxyadenosine <=> ADP + dAMP (R02089, EC 2.7.1.145). Catalysed by deoxynucleoside kinase: 119639424.
- dAMP <=> dADP. ATP + dAMP <=> ADP + dADP (R01547, EC 2.7.4.3). Catalysed by adenylate kinase: Ak1, Ak2; adenylate kinase: 119644435, 119644439.
- dAMP <=> Deoxyadenosine. dAMP + H2O <=> Deoxyadenosine + Orthophosphate (R02088, EC 3.1.3.5). Catalysed by 5'-nucleotidase: Nt5b, 119642825; 5'-nucleotidase: 119644501, 119644502.
- Deoxyadenosine => Deoxyinosine. Deoxyadenosine + H2O <=> Deoxyinosine + Ammonia (R02556, EC 3.5.4.4). Catalysed by adenosine deaminase CECR1: 119631401, 119632437, 119640713, Adgf-D, 119643252, 119643349, 119643779.
- Adenine => 8-Hydroxyadenine. Adenine + NAD+ + H2O <=> 8-Hydroxyadenine + NADH + H+ (R12987, EC 1.17.1.4). Catalysed by xanthine dehydrogenase/oxidase: AOX3, ry.
- 8-Hydroxyadenine => 2,8-Dihydroxyadenine. 8-Hydroxyadenine + NAD+ + H2O <=> 2,8-Dihydroxyadenine + NADH + H+ (R12988, EC 1.17.1.4). Catalysed by xanthine dehydrogenase/oxidase: AOX3, ry.
- 8-Hydroxyadenine => 2,8-Dihydroxyadenine. 8-Hydroxyadenine + H2O + Oxygen <=> 2,8-Dihydroxyadenine + Hydrogen peroxide (R12990, EC 1.17.3.2). Catalysed by xanthine dehydrogenase/oxidase: AOX3, ry.
- Adenine => 8-Hydroxyadenine. Adenine + H2O + Oxygen <=> 8-Hydroxyadenine + Hydrogen peroxide (R12989, EC 1.17.3.2). Catalysed by xanthine dehydrogenase/oxidase: AOX3, ry.
- AMP <=> Adenine. AMP + Diphosphate <=> Adenine + 5-Phospho-alpha-D-ribose 1-diphosphate (R00190, EC 2.4.2.7). Catalysed by adenine phosphoribosyltransferase: Aprt.
- Adenosine <=> AMP. ATP + Adenosine <=> ADP + AMP (R00185, EC 2.7.1.20). Catalysed by adenosine kinase: Adk2 (119631266), 119633829, 119635445, Adk3 (119635882).
- Xanthosine 5'-phosphate => Xanthosine. Xanthosine 5'-phosphate + H2O <=> Xanthosine + Orthophosphate (R02719, EC 3.1.3.5). Catalysed by 5'-nucleotidase: Nt5b, 119642825; 5'-nucleotidase: 119644501, 119644502.
- P1,P4-Bis(5'-adenosyl)tetraphosphate => ATP. P1,P4-Bis(5'-adenosyl)tetraphosphate + H2O <=> ATP + AMP (R00184, EC 3.6.1.17). Catalysed by bis(5'-nucleosidyl)-tetraphosphatase: Apf (119640545).
- ATP => ADP. ATP + H2O <=> ADP + Orthophosphate (R00086, EC 3.6.1.15). Catalysed by nucleoside-triphosphatase: 119645350.
- ATP => 3',5'-Cyclic AMP. ATP <=> 3',5'-Cyclic AMP + Diphosphate (R00089, EC 4.6.1.1). Catalysed by adenylate cyclase: 119631762, ACXD (119632290), 119644945; adenylate cyclase 1: rut (119633415); adenylate cyclase 2: Adcy2 (119645009); adenylate cyclase 3: Ac3 (119633811); adenylate cyclase 9: Ac13E (119645377).
- 3',5'-Cyclic AMP => AMP. 3',5'-Cyclic AMP + H2O <=> AMP (R00191, EC 3.1.4.17, 3.1.4.53). Catalysed by cAMP-specific phosphodiesterase 4: dnc (119644694); dual 3',5'-cyclic-AMP and -GMP phosphodiesterase 11: Pde11 (119635276); calcium/calmodulin-dependent 3',5'-cyclic nucleotide phosphodiesterase: Pde1c (119633012); high affinity cAMP-specific and IBMX-insensitive 3',5'-cyclic phosphodiesterase 8: Pde8 (119639845).
- GDP => GMP. GDP + H2O <=> GMP + Orthophosphate (R00328, EC 3.6.1.6). Catalysed by ectonucleoside triphosphate diphosphohydrolase 5/6: NTPase (119634017); soluble calcium-activated nucleotidase 1: 119631712.
- dGTP => dGMP. dGTP + H2O <=> dGMP + Diphosphate (R01855, EC 3.6.1.-). Catalysed by XTP/dITP diphosphohydrolase: 119633657, 119640510.
- dGMP <=> Deoxyguanosine. dGMP + H2O <=> Deoxyguanosine + Orthophosphate (R01968, EC 3.1.3.5). Catalysed by 5'-nucleotidase: Nt5b, 119642825; 5'-nucleotidase: 119644501, 119644502.
- Deoxyguanosine <=> dGMP. ATP + Deoxyguanosine <=> ADP + dGMP (R01967, EC 2.7.1.145). Catalysed by deoxynucleoside kinase: 119639424.
- dGMP <=> dGDP. ATP + dGMP <=> ADP + dGDP (R02090, EC 2.7.4.8). Catalysed by guanylate kinase: 119638069.
- N6-Succino-2-amino-2'-deoxyadenylate => dZMP. N6-Succino-2-amino-2'-deoxyadenylate <=> dZMP + Fumarate (R12851, EC 4.3.2.2). Catalysed by adenylosuccinate lyase: Adsl.
- dZMP => dZDP. dZMP + ATP <=> dZDP + ADP (R12852, EC 2.7.4.8). Catalysed by guanylate kinase: 119638069.
- dZDP => dZTP. dZDP + ATP <=> dZTP + ADP (R12853, EC 2.7.4.6). Catalysed by nucleoside-diphosphate kinase: 119634332, 119634459, 119635115, awd, nmdyn-D7, nmdyn-D6.
- Guanosine 3'-diphosphate 5'-triphosphate <=> Guanosine 3',5'-bis(diphosphate). Guanosine 3'-diphosphate 5'-triphosphate + H2O <=> Guanosine 3',5'-bis(diphosphate) + Orthophosphate (R03409, EC 3.6.1.11). Catalysed by exopolyphosphatase: pn (119634982).
- Guanosine 3',5'-bis(diphosphate) <=> GDP. Guanosine 3',5'-bis(diphosphate) + H2O <=> GDP + Diphosphate (R00336, EC 3.1.7.2). Catalysed by guanosine-3',5'-bis(diphosphate) 3'-pyrophosphohydrolase: Mesh1 (119634963).
- GTP => 3',5'-Cyclic GMP. GTP <=> 3',5'-Cyclic GMP + Diphosphate (R00434, EC 4.6.1.1, 4.6.1.2). Catalysed by adenylate cyclase: 119631762, ACXD, 119644945; guanylate cyclase, other: Gyc32E (119634154), 119637494, 119637975, Gyc88E (119638508); adenylate cyclase 1: rut; adenylate cyclase 2: Adcy2; adenylate cyclase 3: Ac3; adenylate cyclase 9: Ac13E; guanylate cyclase soluble subunit alpha: Gycalpha99B (119635188); guanylate cyclase soluble subunit beta: Gycbeta100B (119635122); guanylate cyclase 2F: 119638485; atrial natriuretic peptide receptor 1: 119639626, 119641000.
- 3',5'-Cyclic GMP => GMP. 3',5'-Cyclic GMP + H2O <=> GMP (R01234, EC 3.1.4.17, 3.1.4.35). Catalysed by dual 3',5'-cyclic-AMP and -GMP phosphodiesterase 11: Pde11; calcium/calmodulin-dependent 3',5'-cyclic nucleotide phosphodiesterase: Pde1c; retinal rod rhodopsin-sensitive cGMP 3',5'-cyclic phosphodiesterase subunit delta: PrBP (119633671); cGMP-specific 3',5'-cyclic phosphodiesterase, invertebrate: 119634636.
- GTP => P1,P4-Bis(5'-guanosyl) tetraphosphate. P1,P4-Bis(5'-guanosyl) tetraphosphate + H2O <=> GTP + GMP (R01232, EC 3.6.1.17). Catalysed by bis(5'-nucleosidyl)-tetraphosphatase: Apf.
- IDP <=> ITP. ATP + IDP <=> ADP + ITP (R00722, EC 2.7.4.6). Catalysed by nucleoside-diphosphate kinase: 119634332, 119634459, 119635115, awd, nmdyn-D7, nmdyn-D6.
- ITP => IMP. ITP + H2O <=> IMP + Diphosphate (R00720, EC 3.6.1.66). Catalysed by XTP/dITP diphosphohydrolase: 119633657, 119640510.
- IDP => IMP. IDP + H2O <=> IMP + Orthophosphate (R00961, EC 3.6.1.6). Catalysed by ectonucleoside triphosphate diphosphohydrolase 5/6: NTPase; soluble calcium-activated nucleotidase 1: 119631712.
- ADP-ribose => D-Ribose 5-phosphate. ADP-ribose + H2O <=> AMP + D-Ribose 5-phosphate (R01054, EC 3.6.1.13). Catalysed by ADP-ribose diphosphatase: 119631787.
- alpha-D-Ribose 1-phosphate <=> D-Ribose 5-phosphate (R01057, EC 5.4.2.2). Catalysed by phosphoglucomutase: Pgm1 (119631546), Pgm2a (119641215).
- P1,P4-Bis(5'-xanthosyl) tetraphosphate => XTP. P1,P4-Bis(5'-xanthosyl) tetraphosphate + H2O <=> XTP + Xanthosine 5'-phosphate (R02805, EC 3.6.1.17). Catalysed by bis(5'-nucleosidyl)-tetraphosphatase: Apf.
- XTP => Xanthosine 5'-phosphate. XTP + H2O <=> Xanthosine 5'-phosphate + Diphosphate (R02720, EC 3.6.1.66). Catalysed by XTP/dITP diphosphohydrolase: 119633657, 119640510.
- dIDP <=> dITP. ATP + dIDP <=> ADP + dITP (R03530, EC 2.7.4.6). Catalysed by nucleoside-diphosphate kinase: 119634332, 119634459, 119635115, awd, nmdyn-D7, nmdyn-D6.
- dITP => 2'-Deoxyinosine 5'-phosphate. dITP + H2O <=> 2'-Deoxyinosine 5'-phosphate + Diphosphate (R03531, EC 3.6.1.66). Catalysed by XTP/dITP diphosphohydrolase: 119633657, 119640510.
- Sulfate => Adenylyl sulfate. ATP + Sulfate <=> Diphosphate + Adenylyl sulfate (R00529, EC 2.7.7.4). Catalysed by 3'-phosphoadenosine 5'-phosphosulfate synthase: Papss (119637828).
- Adenylyl sulfate => 3'-Phosphoadenylyl sulfate. ATP + Adenylyl sulfate <=> ADP + 3'-Phosphoadenylyl sulfate (R00509, EC 2.7.1.25). Catalysed by 3'-phosphoadenosine 5'-phosphosulfate synthase: Papss.

Modules complete in this genome:
- De novo purine biosynthesis, PRPP + glutamine => IMP (M00048)
- Adenine ribonucleotide biosynthesis, IMP => ADP,ATP (M00049)
- Guanine ribonucleotide biosynthesis, IMP => GDP,GTP (M00050)
- Deoxyribonucleotide biosynthesis, ADP/GDP/CDP/UDP => dATP/dGTP/dCTP/dUTP (M00053)
- PRPP biosynthesis, ribose-5P => PRPP (M00005)
